# RNA processing > mRNA silencing > miRNA pathway > pri-miRNA-DCL1 association factor (DAWDLE)

Organism: Glycine max
Source: MapMan bin assignment (PLAZA 5.0)

Genes assigned to this bin (2):
- LOC100812104 (FHA domain-containing protein DDL)
- LOC100780414 (FHA domain-containing protein DDL)

Identifier: 16.9.2.2
Parent bin: RNA processing > mRNA silencing > miRNA pathway
